Organism: Lupinus albus
Source: MapMan bin assignment (PLAZA 5.0)

Genes assigned to this bin (2):
- Lalb_Chr19g0125631
- Lalb_Chr18g0049281

MapMan bin: RNA biosynthesis > transcriptional regulation > bZIP  transcription factor superfamily > transcription factor (HY5)
Identifier: 15.5.4.3
Parent bin: RNA biosynthesis > transcriptional regulation > bZIP  transcription factor superfamily
